Atrazine degradation in Haliangium ochraceum (strain DSM 14365 / JCM 11303 / SMP-2)
Subsystem of Path2Models BMID000000140992, a genome-scale metabolic model of Haliangium ochraceum (strain DSM 14365 / JCM 11303 / SMP-2). It holds 1 reaction and 6 genes.
The model assigns no subsystems; reactions are grouped by the KEGG pathway of their KEGG reaction, so a group may be only a fragment of its pathway. Arrows are two-way because the pipeline did not curate directions.

- 2 H(+) + urea + H2O <-> CO(2) + 2 NH4(+) in the intracellular. Urea amidohydrolase (EC 3.5.1.5), encoded by Hoch_1704 or Hoch_1705 or Hoch_1706 or MetaCyc_GI43_1716_MONOMER or MetaCyc_GI43_1717_MONOMER or MetaCyc_GI43_1718_MONOMER.